L-homocysteine biosynthesis in Sulfitobacter alexandrii

Class: Amino-acid biosynthesis. Proteins placed by automatic annotation (unreviewed entries).

Sub-pathway: L-homocysteine from S-adenosyl-L-homocysteine
Step 1 of 1: adenosylhomocysteinase (EC 3.13.2.1). Genes: ahcY (BOO69_17850, A0A1J0WL58)
  S-adenosyl-L-homocysteine + H2O = L-homocysteine + adenosine [RHEA:21708]
